Pathway: Nucleocytoplasmic transport - Scleropages formosus (Asian bonytongue)
KEGG pathway sfm03013
Organism: Scleropages formosus (Asian bonytongue) (Eukaryotes > Animals > Fishes > other Teleostei)
The steps and any description are KEGG's general ones. This genome's genes are matched to them by orthology.
Class: Genetic Information Processing > Translation

## Genes
* 108927149: elongation factor 1-alpha 1 [K03231]
* 108931834: elongation factor 1-alpha [K03231]
* 108931835: elongation factor 1-alpha, somatic form-like [K03231]
* 108933756: elongation factor 1-alpha 1-like [K03231]
* eef1a2 (108937015): elongation factor 1-alpha 2 [K03231]
* eef1a1l3 (108942351): elongation factor 1-alpha-like isoform X1 [K03231]
* senp2 (108918714): sentrin-specific protease 2 isoform X1 [K03345; EC 3.4.22.68]
* nmd3 (108922474): 60S ribosomal export protein NMD3 [K07562]
* ran (108921800): GTP-binding nuclear protein Ran [K07936]
* 108925902: GTP-binding nuclear protein Ran isoform X1 [K07936]
* ran (108935951): GTP-binding nuclear protein Ran [K07936]
* tpra (108935156): nucleoprotein TPR-like isoform X1 [K09291]
* tprb (108935486): nucleoprotein TPR isoform X1 [K09291]
* ube2ia (108923958): SUMO-conjugating enzyme UBC9 [K10577]
* 108928831: SUMO-conjugating enzyme UBC9-like [K10577]
* 108932935: SUMO-conjugating enzyme UBC9-B [K10577]
* 108920613: small ubiquitin-related modifier 1 isoform X1 [K12160]
* sumo3b (108920662): small ubiquitin-related modifier 3 [K12160]
* sumo2b (108937438): small ubiquitin-related modifier 2 [K12160]
* sumo2a (108939786): small ubiquitin-related modifier 2 [K12160]
* 108942489: small ubiquitin-related modifier 3-like [K12160]
* sumo1 (108942533): small ubiquitin-related modifier 1 [K12160]
* 108920546: E3 SUMO-protein ligase RanBP2-like isoform X1 [K12172; EC 2.3.2.-]
* ddx39b (108935641): spliceosome RNA helicase DDX39B [K12812; EC 5.6.2.7]
* 108930936: LOW QUALITY PROTEIN: apoptotic chromatin condensation inducer in the nucleus-like [K12875]
* acin1a (108937851): apoptotic chromatin condensation inducer in the nucleus [K12875]
* acin1b (114911832): apoptotic chromatin condensation inducer in the nucleus-like isoform X1 [K12875]
* rbm8a (108926771): RNA-binding protein 8A-like [K12876]
* rbm8a (108930384): RNA-binding protein 8A isoform X1 [K12876]
* 108935161: protein mago nashi homolog [K12877]
* magoh (108935435): protein mago nashi homolog [K12877]
* thoc1 (108937477): THO complex subunit 1 [K12878]
* 108925422: THO complex subunit 2-like [K12879]
* 108934326: THO complex subunit 2-like [K12879]
* thoc3 (108923019): THO complex subunit 3 [K12880]
* 108936956: THO complex subunit 4-like [K12881]
* 108939760: THO complex subunit 4-like isoform X1 [K12881]
* ncbp1 (108938681): nuclear cap-binding protein subunit 1 isoform X1 [K12882]
* ncbp2 (108921603): nuclear cap-binding protein subunit 2 [K12883]
* 108920837: eukaryotic initiation factor 4A-III [K13025; EC 5.6.2.7]
* 108933725: eukaryotic initiation factor 4A-III [K13025; EC 5.6.2.7]
* pnn (108919420): pinin [K13114]
* 108936641: pinin-like [K13114]
* snupn (108942322): snurportin-1 [K13151]
* srrm1 (108930737): serine\/arginine repetitive matrix protein 1 isoform X1 [K13171]
* thoc5 (108927534): THO complex subunit 5 homolog isoform X1 [K13174]
* thoc6 (108941667): THO complex subunit 6 homolog isoform X1 [K13175]
* thoc7 (108923382): THO complex subunit 7 homolog [K13176]
* sec13 (108931093): protein SEC13 homolog [K14004]
* nxf1a (108925402): nuclear RNA export factor 1 isoform X1 [K14284]
* nxt2 (108925409): NTF2-related export protein 2 [K14285]
* xpot (108931976): exportin-T isoform X1 [K14288]
* xpo5 (108927159): exportin-5 isoform X1 [K14289]
* xpo1b (108927150): exportin-1 isoform X1 [K14290]
* xpo1a (108933781): exportin-1-like [K14290]
* phax (108929891): phosphorylated adapter RNA export protein [K14291]
* kpnb1 (108941750): importin subunit beta-1 [K14293]
* pym1 (108939193): partner of Y14 and mago isoform X1 [K14294]
* nup50 (108942568): nuclear pore complex protein Nup50 [K14295]
* nup153 (108933420): nuclear pore complex protein Nup153 isoform X1 [K14296]
* nup98 (108921251): nuclear pore complex protein Nup98-Nup96 isoform X1 [K14297]
* rae1 (108936594): mRNA export factor isoform X1 [K14298]
* seh1l (108919234): nucleoporin SEH1 isoform X1 [K14299]
* 108940715: nucleoporin SEH1-like isoform X1 [K14299]
* nup133 (108933564): nuclear pore complex protein Nup133 [K14300]
* nup107 (108936313): nuclear pore complex protein Nup107 [K14301]
* nup37 (108931354): nucleoporin Nup37 [K14302]
* nup160 (108929033): nuclear pore complex protein Nup160 [K14303]
* nup85 (108937191): nuclear pore complex protein Nup85 [K14304]
* nup43 (108929287): nucleoporin Nup43 [K14305]
* nup62l (108925331): nuclear pore glycoprotein p62 [K14306]
* nup58 (108939547): nucleoporin p58\/p45 isoform X1 [K14307]
* nup54 (108934855): nucleoporin p54 isoform X1 [K14308]
* nup93 (108933946): nuclear pore complex protein Nup93 isoform X1 [K14309]
* nup205 (108931631): nuclear pore complex protein Nup205 [K14310]
* nup188 (108934362): nucleoporin NUP188 homolog [K14311]
* nup155 (108931994): nuclear pore complex protein Nup155 isoform X1 [K14312]
* nup35 (108920267): nucleoporin NUP35 isoform X1 [K14313]
* nup210 (108925554): nuclear pore membrane glycoprotein 210 isoform X1 [K14314]
* ndc1 (108934957): nucleoporin NDC1 isoform X1 [K14315]
* 108922394: nuclear envelope pore membrane protein POM 121-like [K14316]
* 108924783: nuclear envelope pore membrane protein POM 121-like isoform X4 [K14316]
* nup214 (108927184): nuclear pore complex protein Nup214 isoform X1 [K14317]
* nup88 (108928065): nuclear pore complex protein Nup88 isoform X1 [K14318]
* 108926059: ran GTPase-activating protein 1-like [K14319]
* 108939769: ran GTPase-activating protein 1-like [K14319]
* aaas (108930455): aladin [K14320]
* nup42 (108933426): nucleoporin-like protein 2 [K14321]
* casc3 (108918804): protein CASC3 isoform X1 [K14323]
* sap18 (108926935): histone deacetylase complex subunit SAP18 [K14324]
* 108930251: RNA-binding protein with serine-rich domain 1-like isoform X1 [K14325]
* rnps1 (108940976): RNA-binding protein with serine-rich domain 1 [K14325]
* upf1 (108930585): regulator of nonsense transcripts 1 isoform X1 [K14326; EC 5.6.2.5, 5.6.2.3]
* upf2 (108931527): regulator of nonsense transcripts 2 isoform X1 [K14327]
* upf3b (108923013): regulator of nonsense transcripts 3B isoform X1 [K14328]
* upf3a (108928964): regulator of nonsense transcripts 3A-like isoform X1 [K14328]
* kpna5 (108937394): importin subunit alpha-6 [K15042]
* kpna6 (108938915): importin subunit alpha-7 [K15042]
* kpna7 (108923809): importin subunit alpha-5-like [K15043]
* kpna2 (108939901): importin subunit alpha-1 [K15043]
* 108918773: transportin-3-like [K15436]
* tnpo3 (108936322): transportin-3 [K15436]
* cse1l (108940539): exportin-2 isoform X1 [K18423]
* xpo7 (108922674): exportin-7 isoform X1 [K18460]
* ddx19a (108939406): ATP-dependent RNA helicase DDX19A isoform X1 [K18655; EC 5.6.2.7]
* gle1 (108921879): nucleoporin GLE1 [K18723]
* 108926122: transportin-2-like [K18727]
* tnpo2b (108940393): transportin-2 [K18727]
* tnpo1 (108925031): transportin-1 isoform X1 [K18752]
* ipo8 (108921025): importin-8 [K18755]
* 108927561: importin-4 [K20221]
* ipo4 (108930094): importin-4 [K20221]
* ipo5 (108918562): importin-5 [K20222]
* ipo7 (108940421): importin-7 [K20223]
* ipo9 (108930476): importin-9 [K20224]
* tmem33 (108924321): transmembrane protein 33 [K20724]
* kpna4 (108922472): importin subunit alpha-3 [K23583]
* kpna1 (108939613): importin subunit alpha-5 [K23940]
* ahctf1 (108923011): protein ELYS [K25129]
* ipo11 (108938604): importin-11 [K25201]
* xpo4 (108926910): exportin-4 [K25203]
* xpo6 (108941809): exportin-6 [K25204]
